A KEGG organism pathway
Organism: Caminibacter pacificus (Prokaryotes > Bacteria > Campylobacterota > Caminibacter)
Projected from a reference pathway through KEGG orthologs, so not all of it need apply to this organism.

Reactions
L-Malyl-CoA => (S)-Malate. L-Malyl-CoA + H2O <=> (S)-Malate + CoA (R10612, EC 3.1.2.30). Catalysed by (3S)-malyl-CoA thioesterase: C6V80_02765.
2-Phosphoglycolate => Glycolate. 2-Phosphoglycolate + H2O <=> Glycolate + Orthophosphate (R01334, EC 3.1.3.18). Catalysed by phosphoglycolate phosphatase: C6V80_05305, C6V80_01445.
Glycolate + Oxygen <=> Glyoxylate + Hydrogen peroxide (R00475, EC 1.1.3.15). Catalysed by glycolate dehydrogenase FAD-linked subunit: C6V80_05955; glycolate dehydrogenase iron-sulfur subunit: C6V80_06775.
Glycine => L-Serine. 5,10-Methylenetetrahydrofolate + Glycine + H2O <=> Tetrahydrofolate + L-Serine (R00945, EC 2.1.2.1). Catalysed by glycine hydroxymethyltransferase: C6V80_05460.
Glycine => Ammonia. Glycine + Tetrahydrofolate + NAD+ <=> 5,10-Methylenetetrahydrofolate + Ammonia + CO2 + NADH + H+ (R01221, EC 1.4.1.27). Catalysed by dihydrolipoyl dehydrogenase: C6V80_04560.
Citrate <=> cis-Aconitate. Citrate <=> cis-Aconitate + H2O (R01325, EC 4.2.1.3). Catalysed by aconitate hydratase 2 / 2-methylisocitrate dehydratase: acnB (C6V80_00790).
cis-Aconitate <=> Isocitrate. Isocitrate <=> cis-Aconitate + H2O (R01900, EC 4.2.1.3). Catalysed by aconitate hydratase 2 / 2-methylisocitrate dehydratase: acnB.
(S)-Malate <=> Oxaloacetate. (S)-Malate + NAD+ <=> Oxaloacetate + NADH + H+ (R00342, EC 1.1.1.37). Catalysed by malate dehydrogenase: mdh (C6V80_04205).
Formate <=> CO2. Formate + NAD+ <=> H+ + CO2 + NADH (R00519, EC 1.17.1.9). Catalysed by formate dehydrogenase major subunit: C6V80_07385.
Glycolate => Glyoxylate. Glycolate + Acceptor <=> Glyoxylate + Reduced acceptor (R00476, EC 1.1.99.14). Catalysed by glycolate dehydrogenase FAD-linked subunit: C6V80_05955; glycolate dehydrogenase iron-sulfur subunit: C6V80_06775.
L-Glutamate => L-Glutamine. ATP + L-Glutamate + Ammonia <=> ADP + Orthophosphate + L-Glutamine (R00253, EC 6.3.1.2). Catalysed by glutamine synthetase: glnA (C6V80_02275).
Acetate => Acetyl-CoA. ATP + Acetate + CoA <=> AMP + Diphosphate + Acetyl-CoA (R00235, EC 6.2.1.1). Catalysed by acetyl-CoA synthetase: acs (C6V80_04880).
N-Formylderivatives => Formate. 10-Formyltetrahydrofolate + H2O <=> Formate + Tetrahydrofolate (R00944, EC 3.5.1.10). Catalysed by formyltetrahydrofolate deformylase: purU (C6V80_07160).

This pathway is Glyoxylate and dicarboxylate metabolism - Caminibacter pacificus.
KEGG pathway cpaf00630
Class: Metabolism > Carbohydrate metabolism
